L-kynurenine degradation in Betta splendens

Class: Amino-acid degradation. Proteins placed by automatic annotation (unreviewed entries).

Sub-pathway: L-alanine and anthranilate from L-kynurenine
Step 1 of 1: kynureninase (EC 3.7.1.3). Genes: kynu (A0A6P7L751)
  3-hydroxy-L-kynurenine + H2O = 3-hydroxyanthranilate + L-alanine + H(+) [RHEA:25143]
  L-kynurenine + H2O = anthranilate + L-alanine + H(+) [RHEA:16813]

Sub-pathway: kynurenate from L-kynurenine
Step 1 of 2: kynurenine--oxoglutarate transaminase (EC 2.6.1.7); cysteine-S-conjugate beta-lyase (EC 4.4.1.13); kynurenine--glyoxylate transaminase (EC 2.6.1.63). Genes: LOC114853470 (A0A6P7M6Q7)
  L-kynurenine + 2-oxoglutarate = kynurenate + L-glutamate + H2O [RHEA:65560]
  an S-substituted L-cysteine + H2O = a thiol + pyruvate + NH4(+) [RHEA:18121]
  L-kynurenine + glyoxylate = kynurenate + glycine + H2O [RHEA:65896]
  3-hydroxy-L-kynurenine + glyoxylate = xanthurenate + glycine + H2O [RHEA:65900]
